Organism: Caenorhabditis elegans

Inferred computationally, by protein orthology, from the curated human pathway; names of forms and residue numbers follow that pathway's proteins.

Steps (the source gives no order):

1. Type B histone acetlytransferase complex acetylates histone H4
Equation: his-56 (his-1) + 2 Ac-CoA → AcK5,12-HIST1H4A (his-1) + 2 CoA
Takes place in: nucleoplasm
Enzyme or catalyst: HAT1:RBBP7, histone acetyltransferase activity (EC 2.3.1.48)
Where:
  Ac-CoA = acetyl-CoA(4-)
  AcK5,12-HIST1H4A (his-1): with N6-acetyl-L-lysine at 6, N6-acetyl-L-lysine at 13
  CoA = coenzyme A(4-)
  HAT1:RBBP7 = complex of lin-53, hat-1
Evidence (PubMed): 23653357, 9427644, 20953179

2. ATF2 acetylates histone H2B, H4
Equation: his-56 (his-1) + Ac-CoA → AcK-HIST1H4 (his-1) + CoA
Takes place in: nucleoplasm
Enzyme or catalyst: phospho-atf-7, histone acetyltransferase activity (EC 2.3.1.48)
Where:
  AcK-HIST1H4 (his-1): with N6-acetyl-L-lysine
  phospho-atf-7: with O-phospho-L-threonine at 71, O-phospho-L-threonine at 69
Evidence (PubMed): 19647037, 12110590, 10821277, 7737129, 11402330, 7737130

3. KAT6A, KAT6B-containing ING5 complexes acetylate replicative histone H3
Equation: Replicative histone H3 + Ac-CoA → AcK15-histone H3 + CoA
Takes place in: nucleoplasm
Enzyme or catalyst: KAT6:ING5:MEAF6:BRPF1,(2,3), histone acetyltransferase activity (EC 2.3.1.48)
Where:
  Replicative histone H3 = any of Homologues of HIST1H3A
  Homologues of HIST1H3A = any of his-40, his-27
  AcK15-histone H3 = any of Homologues of Ack15-HIST1H3A
  Homologues of Ack15-HIST1H3A = any of Ack15-HIST1H3A (his-40), Ack15-HIST1H3A (his-2)
  Ack15-HIST1H3A (his-40): with N6-acetyl-L-lysine at 15
  Ack15-HIST1H3A (his-2): with N6-acetyl-L-lysine at 15
  KAT6:ING5:MEAF6:BRPF1,(2,3) = complex of KAT6A,B, MEAF6 (B0025.4), Ghost homologue of ING5, BRPF1, (BRPF2, 3)
  KAT6A,B = any of KAT6A (lsy-12), KAT6B (lsy-12)
  BRPF1, (BRPF2, 3) = any of Homologues of BRPF1, Homologues of BRD1, lin-49(1-1205)
  Homologues of BRPF1 = any of zfp-1, lin-49(1-1214), phf-14(1-1214), phf-15(1-1214)
  Homologues of BRD1 = any of zfp-1, lin-49(1-1058), phf-14(1-1058), phf-15(1-1058)
Evidence (PubMed): 16651658, 22265014, 18794358, 11313971, 10497217, 17694082, 8782818, 8782817, 16387653, 23436491

Genes (12): B0025.4, atf-7, hat-1, his-1, his-2, his-40, lin-49, lin-53, lsy-12, phf-14, phf-15, zfp-1

Pathway: HATs acetylate histones
Reactome R-CEL-3214847

Parent pathway: Chromatin modifying enzymes

Evidence (PubMed): 10430873, 17223684, 18722564, 18273021, 17362198, 16289629, 10373413, 12368900